(R)-pantothenate biosynthesis in Turicimonas muris

Class: Cofactor biosynthesis. Proteins placed by automatic annotation (unreviewed entries).

Sub-pathway: (R)-pantoate from 3-methyl-2-oxobutanoate
Step 1 of 2: 3-methyl-2-oxobutanoate hydroxymethyltransferase (EC 2.1.2.11). Genes: panB (ADH67_11945, A0A227KAZ0)
  (6R)-5,10-methylene-5,6,7,8-tetrahydrofolate + 3-methyl-2-oxobutanoate + H2O = 2-dehydropantoate + (6S)-5,6,7,8-tetrahydrofolate [RHEA:11824]
Step 2 of 2: 2-dehydropantoate 2-reductase (EC 1.1.1.169). Genes: ADH67_02840 (A0A227KRX1)
  (R)-pantoate + NADP(+) = 2-dehydropantoate + NADPH + H(+) [RHEA:16233]

Sub-pathway: (R)-pantothenate from (R)-pantoate and beta-alanine
Step 1 of 1: pantoate--beta-alanine ligase (AMP-forming) (EC 6.3.2.1). Genes: panC (ADH67_11950, A0A227KAE3)
  (R)-pantoate + beta-alanine + ATP = (R)-pantothenate + AMP + diphosphate + H(+) [RHEA:10912]
